(R)-pantothenate biosynthesis in Edaphochlamys debaryana

Class: Cofactor biosynthesis. Proteins placed by automatic annotation (unreviewed entries).

Sub-pathway: (R)-pantoate from 3-methyl-2-oxobutanoate
Step 1 of 2: 3-methyl-2-oxobutanoate hydroxymethyltransferase (EC 2.1.2.11). Genes: HYH03_001624 (A0A836C684)
  (6R)-5,10-methylene-5,6,7,8-tetrahydrofolate + 3-methyl-2-oxobutanoate + H2O = 2-dehydropantoate + (6S)-5,6,7,8-tetrahydrofolate [RHEA:11824]

Sub-pathway: (R)-pantothenate from (R)-pantoate and beta-alanine
Step 1 of 1: pantoate--beta-alanine ligase (AMP-forming) (EC 6.3.2.1). Genes: HYH03_000868 (A0A835YNN4)
  (R)-pantoate + beta-alanine + ATP = (R)-pantothenate + AMP + diphosphate + H(+) [RHEA:10912]
